A KEGG organism pathway
Organism: Aequorivita sublithincola (Prokaryotes > Bacteria > Bacteroidota > Aequorivita)
Genes are placed on KEGG's reference pathway by orthology. The organism may not use every step.

## Reaction sequence 1
1) L-Methionine => S-Adenosyl-L-methionine. Orthophosphate + Diphosphate + S-Adenosyl-L-methionine <=> ATP + L-Methionine + H2O (R00177, EC 2.5.1.6). Catalysed by S-adenosylmethionine synthetase: Aeqsu_1830.
2) S-Adenosyl-L-methionine => S-Adenosyl-L-homocysteine. S-Adenosyl-L-methionine + DNA cytosine <=> S-Adenosyl-L-homocysteine + 5-Methylcytosine in DNA (R04858, EC 2.1.1.37). Catalysed by DNA (cytosine-5)-methyltransferase 1: Aeqsu_0738, Aeqsu_2307.
3) S-Adenosyl-L-homocysteine => L-Homocysteine. S-Adenosyl-L-homocysteine + H2O <=> Adenosine + L-Homocysteine (R00192, EC 3.13.2.1). Catalysed by adenosylhomocysteinase: Aeqsu_1389.
4) L-Serine + L-Homocysteine => L-Cystathionine. L-Serine + L-Homocysteine <=> L-Cystathionine + H2O (R01290, EC 4.2.1.22). Catalysed by cystathionine beta-synthase: Aeqsu_1987, Aeqsu_2814.

## Reaction sequence 2 (genes listed for only part of it)
1) L-Aspartate => 4-Phospho-L-aspartate. ATP + L-Aspartate <=> ADP + 4-Phospho-L-aspartate (R00480, EC 2.7.2.4). Catalysed by aspartate kinase: Aeqsu_1161.
2) 4-Phospho-L-aspartate => L-Aspartate 4-semialdehyde. L-Aspartate 4-semialdehyde + Orthophosphate + NADP+ <=> 4-Phospho-L-aspartate + NADPH + H+ (R02291, EC 1.2.1.11). Catalysed by aspartate-semialdehyde dehydrogenase: Aeqsu_1048.
3) L-Aspartate 4-semialdehyde <=> L-Homoserine. L-Homoserine + NAD+ <=> L-Aspartate 4-semialdehyde + NADH + H+ (R01773, EC 1.1.1.3). Catalysed by homoserine dehydrogenase: Aeqsu_1836. Alternatively: L-Homoserine + NADP+ <=> L-Aspartate 4-semialdehyde + NADPH + H+ (R01775, EC 1.1.1.3). Catalysed by homoserine dehydrogenase: Aeqsu_1836.
4) L-Homoserine <=> O-Succinyl-L-homoserine. Succinyl-CoA + L-Homoserine <=> CoA + O-Succinyl-L-homoserine (R01777, EC 2.3.1.46). Catalysed by homoserine O-acetyltransferase/O-succinyltransferase: Aeqsu_1835.
5) O-Succinyl-L-homoserine => L-Cystathionine. Reaction R03260. No gene is listed for this step.
6) From the product of step 3: L-Homoserine => O-Phospho-L-homoserine. Reaction R01771. No gene is listed for this step.
7) O-Phospho-L-homoserine => L-Cystathionine. Reaction R13363. No gene is listed for this step.
8) L-Cystathionine => L-Homocysteine. L-Cystathionine + H2O <=> L-Homocysteine + Ammonia + Pyruvate (R01286, EC 4.4.1.13). Catalysed by cysteine-S-conjugate beta-lyase: Aeqsu_0253, Aeqsu_1556.
9) L-Homocysteine => L-Methionine. 5-Methyltetrahydrofolate + L-Homocysteine <=> Tetrahydrofolate + L-Methionine (R00946, EC 2.1.1.13). Catalysed by 5-methyltetrahydrofolate--homocysteine methyltransferase: Aeqsu_1838, Aeqsu_1840.

## Further reactions
S-Adenosylmethioninamine => 5'-Methylthioadenosine. S-Adenosylmethioninamine + Putrescine <=> 5'-Methylthioadenosine + Spermidine (R01920, EC 2.5.1.16). Catalysed by spermidine synthase: Aeqsu_0045.
5'-Methylthioadenosine => 5-Methylthio-D-ribose. 5'-Methylthioadenosine + H2O <=> Adenine + 5-Methylthio-D-ribose (R01401, EC 3.2.2.9). Catalysed by adenosylhomocysteine nucleosidase: Aeqsu_0346.
S-Adenosyl-L-homocysteine => S-Ribosyl-L-homocysteine. S-Adenosyl-L-homocysteine + H2O <=> S-Ribosyl-L-homocysteine + Adenine (R00194, EC 3.2.2.9). Catalysed by adenosylhomocysteine nucleosidase: Aeqsu_0346.
L-Methionine => Methanethiol. L-Methionine + H2O <=> Methanethiol + Ammonia + 2-Oxobutanoate (R00654, EC 4.4.1.11). Catalysed by methionine-gamma-lyase: Aeqsu_3055.
Methanethiol => L-Methionine. O-Acetyl-L-homoserine + Methanethiol <=> L-Methionine + Acetate (R00651, EC 2.5.1.49). Catalysed by O-acetylhomoserine (thiol)-lyase: Aeqsu_1834.
L-Homoserine => O-Acetyl-L-homoserine. Acetyl-CoA + L-Homoserine <=> CoA + O-Acetyl-L-homoserine (R01776, EC 2.3.1.31). Catalysed by homoserine O-acetyltransferase/O-succinyltransferase: Aeqsu_1835.
O-Acetyl-L-homoserine => L-Homocysteine. O-Acetyl-L-homoserine + Hydrogen sulfide <=> L-Homocysteine + Acetate (R01287, EC 2.5.1.49). Catalysed by O-acetylhomoserine (thiol)-lyase: Aeqsu_1834.
O-Acetyl-L-homoserine => L-Homocysteine. O-Acetyl-L-homoserine + Thiosulfate + Thioredoxin + H+ <=> L-Homocysteine + Sulfite + Thioredoxin disulfide + Acetate (R02026). Catalysed by O-acetylhomoserine (thiol)-lyase: Aeqsu_1834.
2-Oxobutanoate <=> (S)-2-Aminobutanoate. (S)-2-Aminobutanoate + 2-Oxoglutarate <=> 2-Oxobutanoate + L-Glutamate (R10991, EC 2.6.1.42). Catalysed by branched-chain amino acid aminotransferase: Aeqsu_0369, Aeqsu_1361, Aeqsu_2408.
L-Cysteine <=> Pyruvate. L-Cysteine + H2O <=> Hydrogen sulfide + Pyruvate + Ammonia (R00782, EC 4.4.1.13). Catalysed by cysteine-S-conjugate beta-lyase: Aeqsu_0253, Aeqsu_1556.
3-Sulfino-L-alanine => 3-Sulfinylpyruvate. 3-Sulfino-L-alanine + 2-Oxoglutarate <=> 3-Sulfinylpyruvate + L-Glutamate (R02619, EC 2.6.1.1). Catalysed by aspartate aminotransferase: Aeqsu_0451, Aeqsu_0519.
L-Cysteine <=> Mercaptopyruvate. L-Cysteine + 2-Oxoglutarate <=> Mercaptopyruvate + Glutamate (R00896, EC 2.6.1.1). Catalysed by aspartate aminotransferase: Aeqsu_0451, Aeqsu_0519.
L-Cysteate <=> 3-Sulfopyruvate. L-Cysteate + 2-Oxoglutarate <=> 3-Sulfopyruvate + L-Glutamate (R02433, EC 2.6.1.1). Catalysed by aspartate aminotransferase: Aeqsu_0451, Aeqsu_0519.
L-Cystine => Thiocysteine. L-Cystine + H2O <=> Pyruvate + Ammonia + Thiocysteine (R02408, EC 4.4.1.13). Catalysed by cysteine-S-conjugate beta-lyase: Aeqsu_0253, Aeqsu_1556.
L-Serine => Dehydroalanine. L-Serine <=> Dehydroalanine + H2O (R00590, EC 4.3.1.17). Catalysed by L-serine dehydratase: Aeqsu_2573.
O-Phospho-L-serine <=> 3-Phosphonooxypyruvate. O-Phospho-L-serine + 2-Oxoglutarate <=> 3-Phosphonooxypyruvate + L-Glutamate (R04173, EC 2.6.1.52). Catalysed by phosphoserine aminotransferase: Aeqsu_2781.
3-Phosphonooxypyruvate <=> 3-Phospho-D-glycerate. 3-Phospho-D-glycerate + NAD+ <=> 3-Phosphonooxypyruvate + NADH + H+ (R01513, EC 1.1.1.95). Catalysed by D-3-phosphoglycerate dehydrogenase / 2-oxoglutarate reductase: Aeqsu_1168, Aeqsu_2782.
L-Methionine S-oxide => L-Methionine. L-Methionine + Thioredoxin disulfide + H2O <=> L-Methionine S-oxide + Thioredoxin (R02025, EC 1.8.4.14). Catalysed by L-methionine (R)-S-oxide reductase: Aeqsu_0556.
(2R)-3-Sulfolactate <=> 3-Sulfopyruvate. (2R)-3-Sulfolactate + NAD+ <=> 3-Sulfopyruvate + NADH + H+ (R07136, EC 1.1.1.37). Catalysed by malate dehydrogenase: Aeqsu_0584.

The pathway described above: Cysteine and methionine metabolism - Aequorivita sublithincola
KEGG pathway asl00270
Class: Metabolism > Amino acid metabolism

Cysteine and methionine are sulfur-containing amino acids. Cysteine is synthesized from serine through different pathways in different organism groups. In bacteria and plants, cysteine is converted from serine (via acetylserine) by transfer of hydrogen sulfide. In animals, methionine-derived homocysteine is used as sulfur source and its condensation product with serine (cystathionine) is converted to cysteine. Cysteine is metabolized to pyruvate in multiple routes. Methionine is an essential amino acid, which animals cannot synthesize. In bacteria and plants, methionine is synthesized from aspartate. S-Adenosylmethionine (SAM), synthesized from methionine and ATP, is a methyl group donor in many important transfer reactions including DNA methylation for regulation of gene expression. SAM may also be used to regenerate methionine in the methionine salvage pathway.

## Modules complete in this genome
Methionine degradation (M00035)
